One subsystem of AGORA2 Fusobacterium ulcerans 12 1B, a genome-scale metabolic model of Fusobacterium ulcerans 12 1B, version 2.01: 19 reactions and 35 genes.

1. O3-acetyl-L-serine:pyrazole 1-(2-amino-2-carboxyethyl)transferase
   O-Acetyl-L-serine + Pyrazole <-> Acetate + beta-Pyrazol-1-ylalanine + H+  (cytosol)
   Genes: kdsA

2. aspartate kinase, irreversible
   L-aspartate + ATP -> 4-Phospho-L-aspartate + ADP  (cytosol)
   Genes: 457404.5.1358.peg or 457404.5.91.peg

3. aspartate-semialdehyde dehydrogenase, EC 1.2.1.11
   L-Aspartate 4-semialdehyde + NADP+ + phosphate <-> 4-Phospho-L-aspartate + H+ + NADPH  (cytosol)
   Genes: 457404.5.1359_2.peg or 457404.5.92_2.peg

4. Choline sulfate sulfohydrolase, EC 3.1.6.6
   Choline sulfate + H2O -> Choline + H+ + sulfate  (cytosol)
   Genes: HMPREF0402_RS15610 or HMPREF0402_RS06395

5. choline dehydrogenase, EC 1.1.1.-, 1.1.1.1
   Choline + NAD+ -> betaine aldehyde + H+ + NADH  (cytosol)
   Genes: HMPREF0402_RS03125 or HMPREF0402_RS12145 or WP_008698064.1 or WP_008699199.1 or HMPREF0402_RS13675

6. L-Serine-O-sulfate ammonia-lyase (pyruvate-forming)
   H2O + L-Serine O-sulfate <-> H+ + Ammonium + Pyruvate + sulfate  (cytosol)
   Genes: HMPREF0402_RS11490

7. serine-pyruvate aminotransferase, EC 2.6.1.51
   Pyruvate + L-serine <-> L-alanine + 3-hydroxypyruvate  (cytosol)
   Genes: (HMPREF0402_RS03585 or C4N20_RS08890) and unknown gene

8. glycerate dehydrogenase, EC 1.1.1.29
   H+ + 3-hydroxypyruvate + NADH <-> D-glycerate + NAD+  (cytosol)
   Genes: WP_008698921.1

9. glycine cleavage complex, EC 2.1.2.10
   S-Aminomethyldihydrolipoylprotein + 5,6,7,8-Tetrahydrofolate -> Dihydrolipolprotein + 5,10-Methylenetetrahydrofolate + Ammonium  (cytosol)
   Genes: purN or HMPREF0402_RS07280

10. homoserine dehydrogenase (NADH), EC 1.1.1.3
   L-homoserine + NAD+ <-> L-Aspartate 4-semialdehyde + H+ + NADH  (cytosol)
   Genes: 457404.5.1357.peg

11. homoserine dehydrogenase (NADPH), EC 1.1.1.3
   L-homoserine + NADP+ <-> L-Aspartate 4-semialdehyde + H+ + NADPH  (cytosol)
   Genes: 457404.5.1357.peg

12. homoserine kinase, EC 2.7.1.39
   ATP + L-homoserine -> ADP + H+ + O-phosphonato-L-homoserine(2-)  (cytosol)
   Genes: 457404.5.1355_6.peg or 457404.5.1673_6.peg

13. Threonine Synthase, EC 4.2.3.1
   H2O + O-phosphonato-L-homoserine(2-) -> phosphate + L-threonine  (cytosol)
   Genes: 457404.5.1356.peg

14. Threonine aldolase
   L-threonine -> Acetaldehyde + Glycine  (cytosol)
   Genes: 457404.5.262.peg

15. L-Threonine Deaminase, EC 4.3.1.19
   L-threonine -> 2-Oxobutanoate + Ammonium  (cytosol)
   Genes: 457404.5.1554_1.peg or 457404.5.1762_1.peg or 457404.5.2232_1.peg or 457404.5.2546_1.peg or 457404.5.3241_1.peg

16. 3-Phospho-D-glycerateNAD+ 2-oxidoreductase, EC 1.1.1.95
   3-Phospho-D-glycerate + NAD+ <-> 3-phosphonatooxypyruvate(3-) + H+ + NADH  (cytosol)
   Genes: 457404.5.1748.peg or 457404.5.1788.peg or 457404.5.1879.peg

17. Phosphoserine Phosphatase (L-Serine), EC 3.1.3.3
   H2O + O-Phospho-L-serine -> phosphate + L-serine  (cytosol)
   Genes: 457404.5.734_4.peg

18. glycine hydroxymethyltransferase
   L-serine + 5,6,7,8-Tetrahydrofolate -> Glycine + H2O + 5,10-Methylenetetrahydrofolate  (cytosol)
   Genes: 457404.5.1903.peg

19. d_Serine deaminase, EC 4.3.1.18
   D-serine -> Ammonium + Pyruvate  (cytosol)
   Genes: HMPREF0402_RS11105 or WP_008697425.1

Subsystem: Glycine, serine, alanine, and threonine metabolism